Short day regulated expression of florigens

Organism: Cynara cardunculus var. scolymus
Source: Plant Reactome R-CCD-8934108; GO: inflorescence development (GO:0010229)

Inferred computationally, by protein orthology, from the curated rice pathway; names of forms and residue numbers follow that pathway's proteins.

Part of: Inflorescence development

Steps, following the curated links (steps without a link are placed after those that make their inputs):

Step 1: Expression of LF
Outputs: Ccrd_015745
Compartment: nucleoplasm
Inhibited by: LC2:VIL2
Where:
  LC2:VIL2 = complex of Homologues of LC2, Ghost homologue of VIL2
  Homologues of LC2 = any of Ccrd_009774, Ccrd_020319

Step 2: Expression of Hd1 under short day photoperiod
Outputs: Homologues of Hd1
Compartment: nucleoplasm
Inhibited by: Ccrd_015745
Where:
  Homologues of Hd1 = any of Ccrd_005353, Ccrd_012642
Next: step 3

Step 3: Expression of Ghd8 under short day photoperiod
Outputs: Ccrd_013105
Compartment: nucleoplasm
Positive regulators: Homologues of Hd1

Step 4: Homodimerization of HAF1
Inputs: 2 Ccrd_010813
Outputs: HAF1 homodimer
Compartment: nucleoplasm
Where:
  HAF1 homodimer = complex of 2 Ccrd_010813

Step 5: Binding of HAF1 to Hd1
Inputs: HAF1 homodimer + Homologues of Hd1
Outputs: Hd1:HAF1
Compartment: nucleoplasm
Catalyst: HAF1 homodimer, ubiquitin protein ligase activity
Where:
  Hd1:HAF1 = complex of HAF1 homodimer, Homologues of Hd1

Step 6: Ubiquitin mediated degradation of Hd1
Inputs: Hd1:HAF1
Outputs: Homologues of Hd1 ubi
Compartment: nucleoplasm
Where:
  Homologues of Hd1 ubi = any of Ccrd_005353 {ubiquitinylated lysine}, Ccrd_012642 {ubiquitinylated lysine}

Step 7: Expression of COL13
Outputs: Ccrd_003488
Compartment: nucleoplasm
Positive regulators: Homologues of PfrB
Where:
  Homologues of PfrB = any of Ccrd_021987, Ccrd_007778

Members (10): Ccrd_003488, Ccrd_005353, Ccrd_007778, Ccrd_009774, Ccrd_010813, Ccrd_012642, Ccrd_013105, Ccrd_015745, Ccrd_020319, Ccrd_021987